A KEGG organism pathway
Organism: Moorella thermoacetica ATCC 39073 (Prokaryotes > Bacteria > Clostridia > Neomoorella)
Projected from a reference pathway through KEGG orthologs, so not all of it need apply to this organism.

Reaction sequence 1
Step 1: D-Fructose 6-phosphate <=> D-Mannose 6-phosphate. D-Mannose 6-phosphate <=> D-Fructose 6-phosphate (R00772, EC 5.3.1.8). Catalysed by glucose/mannose-6-phosphate isomerase: Moth_0610.
Step 2: D-Mannose 6-phosphate <=> D-Mannose 1-phosphate (R01818, EC 5.4.2.8). Catalysed by mannose-1-phosphate guanylyltransferase / phosphomannomutase: Moth_1925.
Step 3: D-Mannose 1-phosphate => GDP-mannose. GTP + D-Mannose 1-phosphate <=> Diphosphate + GDP-mannose (R00885, EC 2.7.7.13). Catalysed by mannose-1-phosphate guanylyltransferase / phosphomannomutase: Moth_1925.

Further reactions
- D-Fructose 6-phosphate => D-Fructose 1,6-bisphosphate. ATP + D-Fructose 6-phosphate <=> ADP + D-Fructose 1,6-bisphosphate (R00756, EC 2.7.1.11). Catalysed by 6-phosphofructokinase 1: Moth_1868; ATP-dependent phosphofructokinase / diphosphate-dependent phosphofructokinase: Moth_1234, Moth_1738.
- D-Fructose 1,6-bisphosphate => D-Fructose 6-phosphate. D-Fructose 1,6-bisphosphate + H2O <=> D-Fructose 6-phosphate + Orthophosphate (R00762, EC 3.1.3.11). Catalysed by fructose 1,6-bisphosphate aldolase/phosphatase: Moth_2266.
- D-Fructose 6-phosphate <=> D-Fructose 1,6-bisphosphate. Diphosphate + D-Fructose 6-phosphate <=> Orthophosphate + D-Fructose 1,6-bisphosphate (R00764, EC 2.7.1.90). Catalysed by ATP-dependent phosphofructokinase / diphosphate-dependent phosphofructokinase: Moth_1234, Moth_1738.
- D-Fructose 1,6-bisphosphate <=> D-Glyceraldehyde 3-phosphate. D-Fructose 1,6-bisphosphate <=> Glycerone phosphate + D-Glyceraldehyde 3-phosphate (R01068, EC 4.1.2.13). Catalysed by fructose 1,6-bisphosphate aldolase/phosphatase: Moth_2266; fructose-bisphosphate aldolase, class II: Moth_2404.
- D-Glyceraldehyde 3-phosphate <=> Glycerone phosphate (R01015, EC 5.3.1.1). Catalysed by triosephosphate isomerase (TIM): Moth_0264.
- D-Fructose 1-phosphate <=> Glycerone phosphate + D-Glyceraldehyde (R02568, EC 4.1.2.13). Catalysed by fructose 1,6-bisphosphate aldolase/phosphatase: Moth_2266; fructose-bisphosphate aldolase, class II: Moth_2404.
- D-Fructose 1-phosphate => D-Fructose 1,6-bisphosphate. ATP + D-Fructose 1-phosphate <=> ADP + D-Fructose 1,6-bisphosphate (R13203, EC 2.7.1.56). Catalysed by 1-phosphofructokinase: Moth_0012.
- D-Fructose => D-Fructose 1-phosphate. Protein N(pi)-phospho-L-histidine + D-Fructose <=> Protein histidine + D-Fructose 1-phosphate (R03232, EC 2.7.1.202). Catalysed by fructose PTS system EIIA component: Moth_0014; fructose PTS system EIIBC or EIIC component: Moth_0013.
- D-Sorbitol <=> D-Fructose. D-Sorbitol + NAD+ <=> D-Fructose + NADH + H+ (R00875, EC 1.1.1.14). Catalysed by L-iditol 2-dehydrogenase: Moth_2268.
- alpha-D-Glucose <=> D-Fructose (R00878, EC 5.3.1.5). Catalysed by xylose isomerase: Moth_2026.
- L-Fuculose 1-phosphate => (S)-Lactaldehyde + Glycerone phosphate. L-Fuculose 1-phosphate <=> Glycerone phosphate + (S)-Lactaldehyde (R02262, EC 4.1.2.17). Catalysed by L-fuculose-phosphate aldolase: Moth_0704.
- D-Allose 6-phosphate <=> D-Allulose 6-phosphate (R09030, EC 5.3.1.6). Catalysed by ribose 5-phosphate isomerase B: Moth_2392.

Name of this pathway: Fructose and mannose metabolism - Moorella thermoacetica ATCC 39073
KEGG pathway mta00051
Class: Metabolism > Carbohydrate metabolism

Modules complete in this genome
- GDP-Man biosynthesis, Fru-6P => GDP-Man (M01000)
